One subsystem of 754.3 (emmamglass/Bacterial_Pathogens_GENRE_Database), a genome-scale metabolic model of Pasteurella dagmatis: 20 reactions and 23 genes.
The model file names no subsystems; reactions are grouped by the subsystem or pathway that their identifiers have in BiGG, VMH, KEGG or MetaCyc, so a group may be only a fragment of its pathway.
The model names genes by KEGG entries, such as htq:FRZ44_35360. These are probably homologs, not this organism's own genes.

1. D-Glycerate Dehydrogenase, EC 1.1.1.26, 1.1.1.29, 1.1.1.81
   Glycerate + NAD <=> Hydroxypyruvate + NADH + H+  (cytosol)
   Genes: pdag:4362423_00913

2. Phosphoglycerate Dehydrogenase, EC 1.1.1.95
   NAD + 3-Phosphoglycerate <=> 3-Phosphonooxypyruvate + NADH + H+  (cytosol)
   Genes: pdag:4362423_01463

3. 3Php Transaminase, EC 2.6.1.52
   2-Oxoglutarate + phosphoserine <=> L-Glutamate + 3-Phosphonooxypyruvate  (cytosol)
   Genes: pdag:4362423_01127

4. R09800, EC 3.5.4.44
   Ectoine + H2O <=> (2S)-2-acetamido-4-aminobutanoate  (cytosol)
   Genes: htq:FRZ44_35360

5. N2-acetyl-L-2,4-diaminobutanoate amidohydrolase, EC 3.5.1.-, 3.5.1.125
   H2O + (2S)-2-acetamido-4-aminobutanoate <=> L-2,4-Diaminobutyrate + Acetate  (cytosol)
   Genes: daa:AKL17_0185

6. Creatine amidinohydrolase, EC 3.5.3.3
   Creatine + H2O => Sarcosine + Urea  (cytosol)
   Genes: ocd:FHY55_04750

7. L-O-Phosphoserine phosphohydrolase, EC 3.1.3.3
   phosphoserine + H2O => Phosphate + L-Serine  (cytosol)
   Genes: phx:KGNDJEFE_01310 or pdag:4362423_01436

8. L-Serine Ammonia-Lyase, EC 4.2.1.13, 4.3.1.17, 4.3.1.19
   L-Serine => NH3 + Pyruvate  (cytosol)
   Genes: pdag:4362423_01331 or pdag:4362423_01668

9. Tryptophan Synthase, EC 4.2.1.20
   L-Serine + Indoleglycerol phosphate <=> H2O + L-Tryptophan + Glyceraldehyde3-phosphate  (cytosol)
   Genes: pdag:4362423_00810 or pdag:4362423_00811

10. Cdp-Diacylglycerol:L-Serine 3-Phosphatidyltransferase, EC 2.7.8.8
   L-Serine + CDP-diacylglycerol <=> CMP + H+ + ps_BS  (cytosol)
   Genes: pdag:4362423_02007

11. 5,10-Methylenetetrahydrofolate:glycine hydroxymethyltransferase, EC 2.1.2.1
   L-Serine + Tetrahydrofolate <=> H2O + Glycine + 5-10-Methylenetetrahydrofolate  (cytosol)
   Genes: pdag:4362423_00430

12. S-Aminomethyldihydrolipoylprotein:(6S)-Tetrahydrofolate Aminomethyltransferase (Ammonia-Forming), EC 2.1.2.10
   S-Aminomethyldihydrolipoylprotein + Tetrahydrofolate <=> NH3 + 5-10-Methylenetetrahydrofolate + Dihydrolipolprotein  (cytosol)
   Genes: msd:MYSTI_06963

13. dihydrolipoylprotein:NAD+ oxidoreductase, EC 1.8.1.4
   Dihydrolipolprotein + NAD <=> Lipoylprotein + NADH + H+  (cytosol)
   Genes: pdag:4362423_00573

14. Aspartate Kinase, EC 2.7.2.4
   ATP + L-Aspartate <=> ADP + 4-Phospho-L-aspartate  (cytosol)
   Genes: pdag:4362423_01292 or pdag:4362423_00420

15. Aspartate-Semialdehyde Dehydrogenase, EC 1.2.1.11
   4-Phospho-L-aspartate + NADPH + H+ <=> L-Aspartate4-semialdehyde + NADP + Phosphate  (cytosol)
   Genes: pdag:4362423_01659 or kci:CKCE_0405 or vhr:AL538_04840

16. Homoserine Dehydrogenase, EC 1.1.1.3
   NAD + L-Homoserine <=> NADH + H+ + L-Aspartate4-semialdehyde  (cytosol)
   Genes: pdag:4362423_00420

17. Homoserine Dehydrogenase, EC 1.1.1.3
   NADP + L-Homoserine <=> NADPH + H+ + L-Aspartate4-semialdehyde  (cytosol)
   Genes: pdag:4362423_00420

18. ATP:L-homoserine O-phosphotransferase, EC 2.7.1.39
   ATP + L-Homoserine => O-Phospho-L-homoserine + ADP + H+  (cytosol)
   Genes: pdag:4362423_00421

19. O-Phospho-L-homoserine phospho-lyase (adding water), EC 4.2.3.1, 4.2.99.2
   H2O + O-Phospho-L-homoserine => Phosphate + L-Threonine  (cytosol)
   Genes: pdag:4362423_00422

20. L-serine dehydratase, EC 4.3.1.19
   L-Threonine => NH3 + 2-Oxobutyrate  (cytosol)
   Genes: pdag:4362423_01668

Genes: pdag:4362423_00913, pdag:4362423_00573, pdag:4362423_01331, pdag:4362423_01668, pdag:4362423_01463, pdag:4362423_01659, kci:CKCE_0405, vhr:AL538_04840, htq:FRZ44_35360, daa:AKL17_0185, ocd:FHY55_04750, phx:KGNDJEFE_01310, pdag:4362423_01436, pdag:4362423_00810, pdag:4362423_00811, pdag:4362423_01292, pdag:4362423_00420, pdag:4362423_02007, msd:MYSTI_06963, pdag:4362423_00430, pdag:4362423_00421, pdag:4362423_01127, pdag:4362423_00422

Subsystem: Glycine, serine and threonine metabolism